Pathway: Pyruvate metabolism - Ochrobactrum sp. MT180101
KEGG pathway ocr00620
Organism: Ochrobactrum sp. MT180101 (Prokaryotes > Bacteria > Alphaproteobacteria > Ochrobactrum)
The steps and any description are KEGG's general ones. This genome's genes are matched to them by orthology.
Class: Metabolism > Carbohydrate metabolism

## Pyruvate oxidation, pyruvate => acetyl-CoA (module M00307, complete in this genome)
(1) Pyruvate + Thiamin diphosphate => 2-(alpha-Hydroxyethyl)thiamine diphosphate. Pyruvate + Thiamin diphosphate <=> 2-(alpha-Hydroxyethyl)thiamine diphosphate + CO2 (R00014, EC 1.2.4.1). Catalysed by pyruvate dehydrogenase E1 component subunit alpha: pdhA (HGK82_05615); pyruvate dehydrogenase E1 component subunit beta: HGK82_05610.
(2) 2-(alpha-Hydroxyethyl)thiamine diphosphate + Enzyme N6-(lipoyl)lysine <=> [Dihydrolipoyllysine-residue acetyltransferase] S-acetyldihydrolipoyllysine + Thiamin diphosphate (R03270, EC 1.2.4.1). Catalysed by pyruvate dehydrogenase E1 component subunit alpha: pdhA; pyruvate dehydrogenase E1 component subunit beta: HGK82_05610.
(3) [Dihydrolipoyllysine-residue acetyltransferase] S-acetyldihydrolipoyllysine <=> Acetyl-CoA + Enzyme N6-(dihydrolipoyl)lysine. Acetyl-CoA + Enzyme N6-(dihydrolipoyl)lysine <=> CoA + [Dihydrolipoyllysine-residue acetyltransferase] S-acetyldihydrolipoyllysine (R02569, EC 2.3.1.12). Catalysed by pyruvate dehydrogenase E2 component (dihydrolipoyllysine-residue acetyltransferase): HGK82_05605.
- Alternative to steps 1-3: Pyruvate => Acetyl-CoA. Pyruvate + CoA + NAD+ <=> Acetyl-CoA + CO2 + NADH + H+ (R00209, EC 1.2.1.104). Catalysed by pyruvate dehydrogenase E1 component subunit alpha: pdhA; pyruvate dehydrogenase E1 component subunit beta: HGK82_05610; dihydrolipoyl dehydrogenase: lpdA (HGK82_05595), HGK82_11390, lpdA (HGK82_20250); pyruvate dehydrogenase E2 component (dihydrolipoyllysine-residue acetyltransferase): HGK82_05605.
(4) Enzyme N6-(dihydrolipoyl)lysine <=> Enzyme N6-(lipoyl)lysine. Enzyme N6-(dihydrolipoyl)lysine + NAD+ <=> Enzyme N6-(lipoyl)lysine + NADH + H+ (R07618, EC 1.8.1.4). Catalysed by dihydrolipoyl dehydrogenase: lpdA, HGK82_11390.

## Phosphate acetyltransferase-acetate kinase pathway, acetyl-CoA => acetate (module M00579, complete in this genome)
(1) Acetyl-CoA <=> Acetyl phosphate. Acetyl-CoA + Orthophosphate <=> CoA + Acetyl phosphate (R00230, EC 2.3.1.8). Catalysed by phosphate acetyltransferase: pta (HGK82_15830).
(2) Acetyl phosphate <=> Acetate. ATP + Acetate <=> ADP + Acetyl phosphate (R00315, EC 2.7.2.1). Catalysed by acetate kinase: HGK82_16090.

## CAM (Crassulacean acid metabolism), light (module M00169, complete in this genome)
(1) (S)-Malate <=> Pyruvate + CO2. (S)-Malate + NADP+ <=> Pyruvate + CO2 + NADPH + H+ (R00216, EC 1.1.1.40). Catalysed by malate dehydrogenase (oxaloacetate-decarboxylating)(NADP+): HGK82_00145, HGK82_05415.
(2) Pyruvate <=> Phosphoenolpyruvate. ATP + Pyruvate + Orthophosphate <=> AMP + Phosphoenolpyruvate + Diphosphate (R00206, EC 2.7.9.1). Catalysed by pyruvate, orthophosphate dikinase: HGK82_02360.

## Further reactions
- Oxaloacetate <=> (S)-Malate. (S)-Malate + NAD+ <=> Oxaloacetate + NADH + H+ (R00342, EC 1.1.1.37). Catalysed by malate dehydrogenase: mdh (HGK82_11430).
- Phosphoenolpyruvate => Pyruvate. ATP + Pyruvate <=> ADP + Phosphoenolpyruvate (R00200, EC 2.7.1.40). Catalysed by pyruvate kinase: pyk (HGK82_10285).
- Acetate <=> Acetyl adenylate. ATP + Acetate <=> Diphosphate + Acetyl adenylate (R00316, EC 6.2.1.1). Catalysed by acetyl-CoA synthetase: acs (HGK82_10580), HGK82_18670.
- Acetyl adenylate <=> Acetyl-CoA. Acetyl adenylate + CoA <=> AMP + Acetyl-CoA (R00236, EC 6.2.1.1). Catalysed by acetyl-CoA synthetase: acs, HGK82_18670.
- Acetyl-CoA => Acetoacetyl-CoA. 2 Acetyl-CoA <=> CoA + Acetoacetyl-CoA (R00238, EC 2.3.1.9). Catalysed by acetyl-CoA C-acetyltransferase: HGK82_06820, HGK82_10385, HGK82_18660, HGK82_22910.
- Acetyl-CoA => (S)-Malate. (S)-Malate + CoA <=> Acetyl-CoA + H2O + Glyoxylate (R00472, EC 2.3.3.9). Catalysed by malate synthase: HGK82_09755.
- Pyruvate => Oxaloacetate. ATP + Pyruvate + HCO3- <=> ADP + Orthophosphate + Oxaloacetate (R00344, EC 6.4.1.1). Catalysed by pyruvate carboxylase: pyc (HGK82_10440).
- Acetate <=> Acetyl-CoA. Succinyl-CoA + Acetate <=> Acetyl-CoA + Succinate (R10343, EC 2.8.3.18). Catalysed by succinyl-CoA:acetate CoA-transferase: HGK82_05180.
- Acetyl-CoA => Malonyl-CoA. ATP + Acetyl-CoA + HCO3- <=> ADP + Orthophosphate + Malonyl-CoA (R00742, EC 6.4.1.2). Catalysed by acetyl-CoA carboxylase, biotin carboxylase subunit: accC (HGK82_04530); acetyl-CoA carboxylase carboxyl transferase subunit alpha: HGK82_11550; acetyl-CoA carboxylase carboxyl transferase subunit beta: HGK82_11920; acetyl-CoA carboxylase biotin carboxyl carrier protein: HGK82_04535.
- Acetyl-CoA <=> Acetate. Acetyl-CoA + Propanoate <=> Acetate + Propanoyl-CoA (R00928, EC 2.8.3.1). Catalysed by propionate CoA-transferase: HGK82_11620.
- Acetyl-CoA => alpha-Isopropylmalate. alpha-Isopropylmalate + CoA <=> Acetyl-CoA + 3-Methyl-2-oxobutanoic acid + H2O (R01213, EC 2.3.3.13). Catalysed by 2-isopropylmalate synthase: HGK82_03065, leuA (HGK82_08445), leuA (HGK82_17845).
- (R)-Lactate => Pyruvate. (R)-Lactate + 2 Ferricytochrome c <=> Pyruvate + 2 Ferrocytochrome c + 2 H+ (R00197, EC 1.1.2.4). Catalysed by D-lactate dehydrogenase (cytochrome): HGK82_07475.
- Oxaloacetate <=> Phosphoenolpyruvate. ATP + Oxaloacetate <=> ADP + Phosphoenolpyruvate + CO2 (R00341, EC 4.1.1.49). Catalysed by phosphoenolpyruvate carboxykinase (ATP): HGK82_11845.
- Phosphoenolpyruvate => Pyruvate. Nucleoside triphosphate + Pyruvate <=> NDP + Phosphoenolpyruvate (R02320, EC 2.7.1.40). Catalysed by pyruvate kinase: pyk.
- (S)-Malate <=> Fumarate. (S)-Malate <=> Fumarate + H2O (R01082, EC 4.2.1.2). Catalysed by fumarate hydratase, class I: HGK82_04795; fumarate hydratase, class II: fumC (HGK82_18235).
- (S)-Lactate => Pyruvate. (S)-Lactate + 2 Ferricytochrome c <=> Pyruvate + 2 Ferrocytochrome c + 2 H+ (R00196, EC 1.1.2.3). Catalysed by L-lactate dehydrogenase (cytochrome): HGK82_08795.
- Ethanol <=> Acetaldehyde. Ethanol + NADP+ <=> Acetaldehyde + NADPH + H+ (R00746, EC 1.1.1.2). Catalysed by alcohol dehydrogenase (NADP+): HGK82_20510.
- Acetaldehyde <=> Acetate. Acetaldehyde + NAD+ + H2O <=> Acetate + NADH + H+ (R00710, EC 1.2.1.3). Catalysed by aldehyde dehydrogenase (NAD+): HGK82_09560, HGK82_17245, HGK82_21380, HGK82_24205.
- Acetaldehyde <=> Acetate. Acetaldehyde + NADP+ + H2O <=> Acetate + NADPH + H+ (R00711, EC 1.2.1.-). Catalysed by aldehyde dehydrogenase: HGK82_00405.
- Ethanol <=> Acetaldehyde. Ethanol + NAD+ <=> Acetaldehyde + NADH + H+ (R00754, EC 1.1.1.1). Catalysed by S-(hydroxymethyl)glutathione dehydrogenase / alcohol dehydrogenase: HGK82_13120; alcohol dehydrogenase, propanol-preferring: adhP (HGK82_00410), HGK82_16510.
- (R)-S-Lactoylglutathione => (R)-Lactate. (R)-S-Lactoylglutathione + H2O <=> Glutathione + (R)-Lactate (R01736, EC 3.1.2.6). Catalysed by hydroxyacylglutathione hydrolase: HGK82_08195, gloB (HGK82_11465).
- (R)-Lactaldehyde <=> Methylglyoxal. (R)-Lactaldehyde + NAD+ <=> Methylglyoxal + NADH + H+ (R02527, EC 1.1.1.79). Catalysed by glyoxylate/hydroxypyruvate reductase: HGK82_12445, HGK82_15720.
- (R)-S-Lactoylglutathione <=> Methylglyoxal. (R)-S-Lactoylglutathione <=> Glutathione + Methylglyoxal (R02530, EC 4.4.1.5). Catalysed by lactoylglutathione lyase: HGK82_06295, HGK82_12710.

## Other genes on the map
- HGK82_02375: cytochrome c [K06150; EC 1.1.99.3]

## Modules complete in this genome
- Phosphate acetyltransferase-acetate kinase pathway, acetyl-CoA => acetate (M00579)
- Pyruvate oxidation, pyruvate => acetyl-CoA (M00307)
- CAM (Crassulacean acid metabolism), light (M00169)
